Phosphotransferase system (PTS) - Algihabitans albus
KEGG pathway aalu02060
Organism: Algihabitans albus (Prokaryotes > Bacteria > Alphaproteobacteria > Algihabitans)
Derived from the reference map by orthology, which does not show that the pathway is active here.
Only part of this genome's gene assignments is listed here.
Class: Environmental Information Processing > Membrane transport

## Interactions and regulation (reference wiring, genes placed by orthology)
* ptsP activates ABWI00_15720 [ptsH] by phosphorylation.
* ABWI00_15720 [ptsH] activates ABWI00_15715 [manXa] by phosphorylation.
* ABWI00_15715 [manXa] is linked to D-Mannose 6-phosphate (relation type not given).
* D-Mannose is linked to ABWI00_15715 [manXa] (relation type not given).
* Nitrogen is linked to ptsN (relation type not given).

## Genes
* ABWI00_15720: HPr family phosphocarrier protein [K02784]
* ABWI00_15715: hypothetical protein [K02793; EC 2.7.1.191]
* ptsN (ABWI00_19510): nitrogen PTS system EIIA component [K02806; EC 2.7.1.-]
* ptsP (ABWI00_15725): (GenBank) phosphoenolpyruvate--protein phosphotransferase [K08483; EC 2.7.3.9]
